L-valine biosynthesis in Lutibacter profundi

Class: Amino-acid biosynthesis. Proteins placed by automatic annotation (unreviewed entries).

Sub-pathway: L-valine from pyruvate
Step 1 of 4: acetolactate synthase (EC 2.2.1.6). Genes: Lupro_10850 (A0A0X8G833), Lupro_10845 (A0A0X8G9L3)
  2 pyruvate + H(+) = (2S)-2-acetolactate + CO2 [RHEA:25249]
Step 3 of 4: dihydroxy-acid dehydratase (EC 4.2.1.9). Genes: ilvD (Lupro_10840, A0A0X8G807)
  (2R,3R)-2,3-dihydroxy-3-methylpentanoate = (S)-3-methyl-2-oxopentanoate + H2O [RHEA:27694]
  (2R)-2,3-dihydroxy-3-methylbutanoate = 3-methyl-2-oxobutanoate + H2O [RHEA:24809]
Step 4 of 4: branched-chain-amino-acid transaminase (EC 2.6.1.42). Genes: Lupro_05920 (A0A0X8G691)
  L-isoleucine + 2-oxoglutarate = (S)-3-methyl-2-oxopentanoate + L-glutamate [RHEA:24801]
  L-leucine + 2-oxoglutarate = 4-methyl-2-oxopentanoate + L-glutamate [RHEA:18321]
  L-valine + 2-oxoglutarate = 3-methyl-2-oxobutanoate + L-glutamate [RHEA:24813]

Not placed at a step:
Other members. Genes: Lupro_10855 (A0A109RNZ6)
